Organism: Vigna angularis
Source: PlantRegMap
Method: promoter motif matches that lie in conserved elements or pass the FunTFBS conservation filter

Targets with a functional binding site (FunTFBS) (250):
Vang0126s00150 Vang10g03160 Vang03g17830 Vang03g07710 Vang01g14130 Vang0010ss01590 Vang0084s00090 Vang01g03510 Vang11g12430 Vang0870s00040 Vang01g12990 Vang11g13860 Vang04g07870 Vang08g00350 Vang02g08590 Vang09g03650 Vang09g00660 Vang03g05230 Vang01g01200 Vang0121s00330 Vang0069ss00740 Vang0378s00170 Vang0483s00010 Vang01g11940 Vang11g11430
Vang0182s00580 Vang0236s00350 Vang03g05210 Vang0045ss00760 Vang04g02860 Vang06g13050 Vang09g08570 Vang0069ss00700 Vang0029ss00180 Vang11g16200 Vang01g18780 Vang03g01170 Vang02g06570 Vang0021ss01850 Vang0058ss00500 Vang0069ss00020 Vang0010ss02000 Vang03g16980 Vang11g10580 Vang11g02920 Vang09g02420 Vang0145s00500 Vang0172s00690 Vang0010ss00850 Vang01g11670
Vang11g06560 Vang10g01710 Vang0010ss01700 Vang03g15060 Vang11g14920 Vang10g03200 Vang0558s00050 Vang0172s00630 Vang02g10100 Vang07g05580 Vang07g06080 Vang06g06020 Vang02g07900 Vang11g17780 Vang02g09410 Vang01g07690 Vang11g13630 Vang10g03960 Vang06g25730 Vang0022ss01080 Vang06g22000 Vang04g11430 Vang0017s00740 Vang04g08970 Vang0058ss00280
Vang04g05260 Vang0041ss00590 Vang11g00030 Vang0110s00250 Vang11g11610 Vang09g05290 Vang07g00540 Vang04g04050 Vang03g11620 Vang01g05100 Vang03g03840 Vang11g02030 Vang02g09000 Vang10g02020 Vang06g17870 Vang0033ss01730 Vang09g06500 Vang11g09190 Vang06g08000 Vang07g00570 Vang0057ss01630 Vang0581s00020 Vang09g05320 Vang01g05620 Vang0471s00040
Vang02g08040 Vang05g04840 Vang09g02470 Vang06g05010 Vang0164s00290 Vang07g07620 Vang03g08260 Vang01g05260 Vang06g20240 Vang11g12550 Vang0268s00180 Vang0447s00110 Vang11g08620 Vang02g02550 Vang08g00580 Vang02g02260 Vang01g03530 Vang05g08980 Vang05g07130 Vang06g05480 Vang0069ss01540 Vang04g11580 Vang11g10360 Vang0045ss01530 Vang04g11530
Vang02g02320 Vang0082s00430 Vang0238s00240 Vang05g09170 Vang0032ss02450 Vang09g06040 Vang02g12130 Vang08g02060 Vang08g03350 Vang11g05750 Vang03g13350 Vang11g16760 Vang11g07520 Vang0121s00560 Vang0066ss00290 Vang0021ss02510 Vang05g01130 Vang0057ss01870 Vang06g25810 Vang07g02680 Vang0002ss01130 Vang04g10110 Vang0033ss00980 Vang0090s00060 Vang02g05040
Vang05g00230 Vang04g17460 Vang0017s01020 Vang05g08220 Vang06g14120 Vang04g04760 Vang09g08180 Vang11g11770 Vang0174s00190 Vang0057ss02270 Vang04g11420 Vang09g03720 Vang05g10700 Vang0236s00280 Vang0346s00140 Vang02g07100 Vang11g09930 Vang11g11310 Vang0868s00050 Vang0032ss00460 Vang0069ss00920 Vang06g06550 Vang0062ss00190 Vang07g01120 Vang0022ss00750
Vang0272s00140 Vang05g08150 Vang0182s00080 Vang03g04710 Vang06g06940 Vang01g10660 Vang11g11230 Vang10g07130 Vang0203s00120 Vang03g09900 Vang0145s00420 Vang09g00780 Vang05g09920 Vang07g01180 Vang05g05570 Vang0004ss00120 Vang06g20110 Vang11g13920 Vang04g14480 Vang04g04310 Vang0273s00020 Vang0021ss01100 Vang07g02980 Vang10g01400 Vang0051s00530
Vang06g15250 Vang0121s00460 Vang01g05200 Vang0273s00170 Vang0262s00060 Vang04g02640 Vang0021ss02400 Vang0029ss00800 Vang0134s00110 Vang0039ss01800 Vang0492s00070 Vang09g06080 Vang0612s00040 Vang0156s00030 Vang0156s00220 Vang02g01840 Vang04g13640 Vang0065s00600 Vang06g24720 Vang03g04130 Vang05g03460 Vang04g00020 Vang0010ss02910 Vang06g16280 Vang05g02830
Vang02g02760 Vang0021ss01700 Vang11g14680 Vang01g15600 Vang0010ss01810 Vang11g00190 Vang0057ss00060 Vang0182s00090 Vang05g05460 Vang0010ss03180 Vang03g05770 Vang01g04740 Vang0069ss01400 Vang0064ss00390 Vang05g09680 Vang08g00820 Vang0961s00020 Vang0002ss01440 Vang05g10670 Vang0010ss00340 Vang0002ss00070 Vang0182s00460 Vang11g06600 Vang0184s00490 Vang0182s00660

Targets with a motif in a conserved element (279):
Vang10g01160, Vang04g09030, Vang03g06160, Vang08g00020, Vang02g02580, Vang0065s00030, Vang07g00030, Vang0145s00760, Vang0071ss00990, Vang04g12840, Vang03g00550, Vang07g00380, Vang01g01970, Vang03g02750, Vang08g04970, Vang0021ss00200, Vang0121s00710, Vang0370s00210, Vang0066ss00180, Vang06g17280, Vang0010ss01320, Vang02g10960, Vang0557s00010, Vang04g01330, Vang07g03790,
Vang0022ss02810, Vang0069ss00420, Vang0005s01610, Vang0304s00220, Vang1142s00010, Vang03g17370, Vang04g07080, Vang02g15730, Vang0575s00010, Vang06g14470, Vang07g07280, Vang04g02180, Vang07g03380, Vang10g04320, Vang0541s00020, Vang0065s00580, Vang07g07670, Vang03g07120, Vang0176s00320, Vang0174s00030, Vang06g13420, Vang03g06180, Vang04g00350, Vang09g00020, Vang0022ss03130,
Vang03g05670, Vang01g18260, Vang0070s00640, Vang0013ss00130, Vang0010ss02240, Vang04g09560, Vang05g03120, Vang03g05380, Vang06g00860, Vang05g00580, Vang06g01810, Vang0052ss00090, Vang1384s00010, Vang02g01520, Vang11g03110, Vang04g05770, Vang05g05600, Vang01g08620, Vang01g01340, Vang01g01100, Vang11g13610, Vang11g11040, Vang07g04070, Vang0145s00620, Vang0010ss00750,
Vang05g03400, Vang07g01410, Vang03g05590, Vang05g10360, Vang0087s00240, Vang08g02150, Vang10g03400, Vang11g10410, Vang0069ss00010, Vang0051s00280, Vang06g17490, Vang0706s00010, Vang02g07710, Vang0029ss00060, Vang06g03830, Vang0087s00250, Vang09g06230, Vang06g08830, Vang02g02820, Vang0174s00370, Vang0022ss03320, Vang0057s00280, Vang05g00720, Vang0069ss01040, Vang03g06400,
Vang08g03490, Vang01g08780, Vang02g00880, Vang0026ss00290, Vang0022ss01940, Vang04g02110, Vang03g17550, Vang01g04680, Vang04g08410, Vang06g14210, Vang08g05840, Vang03g17510, Vang0134s00310, Vang0121s00660, Vang03g12960, Vang0174s00270, Vang0268s00350, Vang06g04710, Vang09g00110, Vang07g04220, Vang0038s00670, Vang03g07650, Vang09g00760, Vang0272s00180, Vang06g25000,
Vang06g25610, Vang01g08210, Vang0022ss00960, Vang0022ss03680, Vang0022ss04590, Vang0013ss01260, Vang10g01500, Vang03g01410, Vang11g01570, Vang06g18070, Vang0057ss00910, Vang04g17270, Vang0907s00020, Vang0071ss01020, Vang06g10270, Vang0746s00020, Vang01g12650, Vang0397s00020, Vang0309s00170, Vang0995s00030, Vang0057s00570, Vang0004ss00170, Vang03g01800, Vang02g10410, Vang11g18260,
Vang0071ss00850, Vang05g09670, Vang03g10900, Vang0678s00030, Vang0010ss00150, Vang05g03220, Vang0537s00070, Vang03g11860, Vang03g06070, Vang03g00820, Vang0273s00070, Vang0076s00050, Vang06g05670, Vang0605s00020, Vang09g07350, Vang06g18370, Vang06g17980, Vang04g17060, Vang07g04540, Vang0058ss00450, Vang01g06770, Vang06g16210, Vang04g03440, Vang02g06880, Vang10g05100,
Vang0121s00020, Vang0145s00280, Vang0733s00020, Vang0771s00010, Vang06g05950, Vang06g15700, Vang02g04040, Vang04g17020, Vang11g13440, Vang11g10390, Vang01g11820, Vang0408s00200, Vang0084s00100, Vang0084s00040, Vang01g01380, Vang04g01200, Vang06g04890, Vang01g02660, Vang01g06790, Vang04g14490, Vang0066ss00150, Vang11g10120, Vang0041ss00850, Vang06g05320, Vang07g01350,
Vang0022ss04000, Vang01g06000, Vang0172s00520, Vang02g11430, Vang11g03100, Vang06g01100, Vang0052ss00300, Vang02g15720, Vang02g07210, Vang09g02620, Vang09g05350, Vang0779s00020, Vang0022ss00460, Vang03g14370, Vang01g08380, Vang06g05350, Vang0033ss01720, Vang09g07130, Vang06g07520, Vang04g15310, Vang0937s00020, Vang03g10300, Vang10g03530, Vang07g07880, Vang0010ss00010,
Vang0174s00310, Vang0076s00280, Vang0021ss01480, Vang11g06850, Vang03g15850, Vang03g17880, Vang11g03510, Vang0692s00060, Vang0278s00080, Vang0033ss00310, Vang06g19630, Vang0665s00010, Vang03g07410, Vang11g16070, Vang06g06250, Vang0027ss00210, Vang0010ss02300, Vang06g07090, Vang04g08800, Vang06g02440, Vang06g14260, Vang02g08100, Vang02g08200, Vang07g04010, Vang11g07560,
Vang03g10270, Vang10g04180, Vang03g14190, Vang0069ss00560, Vang05g05560, Vang01g15440, Vang05g01350, Vang10g03370, Vang02g08460, Vang0021ss02240, Vang11g14020, Vang03g04070, Vang0004ss00090, Vang07g04580, Vang0058ss00460, Vang0033ss01240, Vang10g05080, Vang11g18860, Vang05g02780, Vang04g04060, Vang0064ss00020, Vang0087s00260, Vang04g17690, Vang06g14800, Vang05g04040,
Vang0759s00020, Vang06g11800, Vang06g09650, Vang0308s00020

Regulon: Vang05g01450 targets
